1-deoxy-D-xylulose 5-phosphate biosynthesis in Rothia aeria F0474

Class: Metabolic intermediate biosynthesis. Proteins placed by automatic annotation (unreviewed entries).

Sub-pathway: 1-deoxy-D-xylulose 5-phosphate from D-glyceraldehyde 3-phosphate and pyruvate
Step 1 of 1: 1-deoxy-D-xylulose-5-phosphate synthase (EC 2.2.1.7). Genes: dxs (HMPREF1324_1911, I0UV05)
  D-glyceraldehyde 3-phosphate + pyruvate + H(+) = 1-deoxy-D-xylulose 5-phosphate + CO2 [RHEA:12605]
